EMBL GEMs Microbulbifer variabilis ATCC 700307: genome-scale metabolic model of Microbulbifer variabilis ATCC 700307
Built automatically with CarveMe from the RefSeq genome (Machado et al. 2018, PMID 30192979).

The model has 1721 reactions, 1268 metabolites and 796 genes. Metabolites by compartment: cytosol 824, periplasm 255, extracellular space 189.
The model file names no subsystems; reactions are grouped by the subsystem or pathway that their identifiers have in BiGG, VMH, KEGG or MetaCyc, so a group may be only a fragment of its pathway.

Subsystems (reactions, genes):
- Exchange and demand reactions: 186, 0
- Glycerophospholipid metabolism: 169, 19
- Transport, Outer Membrane Porin: 143, 4
- Cofactor and Prosthetic Group Biosynthesis: 131, 130
- Transport, Inner Membrane: 121, 33
- Cell Envelope Biosynthesis: 113, 47
- Nucleotide Salvage Pathway: 72, 39
- Alternate Carbon Metabolism: 70, 63
- Membrane Lipid Metabolism: 51, 28
- Transport: 47, 39
- Transport, Outer Membrane: 33, 10
- Inorganic Ion Transport and Metabolism: 31, 27
- Arginine and proline metabolism: 30, 33
- Murein Recycling: 29, 21
- Oxidative Phosphorylation: 29, 49
- Transport, extracellular: 24, 27
- Purine and Pyrimidine Biosynthesis: 24, 22
- Tyrosine, Tryptophan, and Phenylalanine Metabolism: 22, 22
- Valine, leucine, and isoleucine metabolism: 21, 17
- Lipopolysaccharide Biosynthesis / Recycling: 19, 14
- Lysine metabolism: 16, 8
- Methionine Metabolism: 16, 12
- Cysteine Metabolism: 15, 20
- Histidine metabolism: 15, 18
- Glycolysis / Gluconeogenesis: 14, 23
- Folate Metabolism: 13, 17
- Reactions with no subsystem: 13, 10
- Citric Acid Cycle: 12, 17
- Threonine and Lysine Metabolism: 12, 18
- Pentose phosphate pathway: 12, 10
- Murein Biosynthesis: 11, 6
- PHAs Metabolism: 10, 2
- Glycine and Serine Metabolism: 9, 14
- Pyruvate metabolism: 8, 11
- Alanine and Aspartate Metabolism: 8, 10
- Carbohydrates and related molecules: 7, 6
- Nitrogen metabolism: 7, 4
- Valine, leucine and isoleucine degradation: 7, 4
- Anaplerotic Reactions: 7, 8
- 4 hydroxyphenylacetate catabolism: 6, 2
- Tyrosine metabolism: 6, 4
- Amino Acid Metabolism: 6, 7
- Aromatic Compounds Degradation, B Ketoadipate pathway: 5, 2
- Glutamate metabolism: 5, 8
- NAD Metabolism: 5, 3
- Methylglyoxal Metabolism: 4, 8
- Aromatic Compound degradation: 4, 1
- Fatty Acid Metabolism: 4, 2
- Amino acids and related molecules: 4, 2
- Glycine, serine, alanine, and threonine metabolism: 4, 3
- Lipids: 3, 2
- Fatty Acid Degradation: 3, 5
- Butanoate metabolism: 3, 2
- Glycine, serine and threonine metabolism: 3, 7
- Folate biosynthesis: 3, 3
- Fatty acid activation: 3, 3
- Central Metabolism: 3, 3
- Glyoxylate and dicarboxylate metabolism: 3, 3
- Vitamins and Cofactor Biosynthesis: 2, 2
- Propanoate metabolism: 2, 3
- Purine metabolism: 2, 1
- TCA cycle: 2, 3
- Glycerolipid metabolism: 2, 3
- Redox Metabolism: 2, 3
- Alternate Carbon and Nitrogen source, Amines and Polyamines Metabolism: 2, 1
- Other Amino Acid Metabolism: 2, 4
- Pyrimidine catabolism: 2, 1
- Riboflavin metabolism: 2, 3
- Fructose and mannose metabolism: 2, 0
- Photosynthesis: 2, 1
- Galactose metabolism: 2, 0
- Glutathione metabolism: 2, 1
- Putative Transporters: 2, 1
- Energy Metabolism: 2, 0
- Starch and sucrose metabolism: 2, 2
- Biomass and maintenance functions: 2, 4
- Gluconeogenesis: 2, 2
- Respiration: 2, 2
- Benzoate degradation: 1, 1
- IMP Biosynthesis: 1, 1
- Tryptophan metabolism: 1, 1
- Other function: 1, 1
- Transport, ABC system: 1, 0
- Pyrimidine metabolism: 1, 1
- Tetrahydrobiopterin: 1, 0
- Nucleotides and nucleic acids: 1, 1
- Iron uptake and metabolism: 1, 3
- Glyoxylate Metabolism: 1, 1
- Terpenoid backbone biosynthesis: 1, 1
- Channel-type facilitator: 1, 6
- Nucleotide Metabolism: 1, 1
- Polyprenyl Metabolism: 1, 1
- Sulfur metabolism: 1, 0
- Other: 1, 0
- Nitrite metabolism: 1, 1
- Aromatic Acid Breakdown: 1, 1
- Homogentisate Pathway: 1, 1
- Nucleotides: 1, 1
- Secondary transporters: 1, 1
- Alanine, aspartate and glutamate metabolism: 1, 0
- Oxidoreduction of electron transfer metabolites: 1, 1
- Lipopolysaccharide biosynthesis: 1, 1
- Cofactor and Prosthetic Group Metabolism: 1, 4
- Nucleotide interconversion: 1, 0
- Aminosugar metabolism: 1, 1

Biomass reaction Biomass reaction: 0.000215957 10-Formyltetrahydrofolate + 0.497466 L-Alanine + 0.000215957 S-Adenosyl-L-methionine + 0.286451 L-Arginine + 0.233442 L-Asparagine + 0.233442 L-Aspartate + 52.4155 ATP + 0.00504062 Calcium + 0.00504062 Chloride + 0.000557809 Coenzyme A + 9.68419e-05 Co2+ + 0.129292 CTP + 0.000686609 Cu2+ + 0.0886878 L-Cysteine + 0.0253397 DATP + 0.0261638 DCTP + 0.0261638 DGTP + 0.0253397 DTTP + 0.000215957 Flavin adenine dinucleotide oxidized + 0.00650293 Fe2+ + 0.00756142 Fe3+ + 0.254849 L-Glutamine + 0.254849 L-Glutamate + 0.59329 Glycine + 0.208303 GTP + 47.0666 H2O + 0.0917461 L-Histidine + 0.281354 L-Isoleucine + 0.189029 Potassium + 0.436303 L-Leucine + 0.332324 L-Lysine + 0.148832 L-Methionine + 0.00840103 Magnesium + 0.000215957 5,10-Methylenetetrahydrofolate + 0.000669178 Mn2+ + 9.68419e-05 Menaquinol 8 + 0.00177318 Nicotinamide adenine dinucleotide + 0.000432883 Nicotinamide adenine dinucleotide phosphate + 0.179414 L-Phenylalanine + 0.214074 L-Proline + 0.000215957 Pyridoxal 5'-phosphate + 0.000215957 Riboflavin + 0.208977 L-Serine + 0.004201 Sulfate + 0.000215957 5,6,7,8-Tetrahydrofolate + 0.000215957 Thiamine diphosphate + 0.245675 L-Threonine + 0.0550478 L-Tryptophan + 0.133541 L-Tyrosine + 0.0968419 Undecaprenyl-diphospho-N-acetylmuramoyl-(N-acetylglucosamine)-L-ala-D-glu-meso-2,6-diaminopimeloyl-D-ala-D-ala + 0.139553 UTP + 0.409798 L-Valine + 0.000330231 Zinc => 52.2462 ADP + 52.2462 H+ + 52.242 Phosphate + 0.749462 Diphosphate